Protein lipoylation via endogenous pathway in Moellerella wisconsensis ATCC 35017

Class: Protein modification. Proteins placed by automatic annotation (unreviewed entries).

Sub-pathway: protein N(6)-(lipoyl)lysine from octanoyl-[acyl-carrier-protein]
Step 1 of 2: lipoyl(octanoyl) transferase (EC 2.3.1.181). Genes: lipB (M992_2729, A0A0N0Z720)
  octanoyl-[ACP] + L-lysyl-[protein] = N(6)-octanoyl-L-lysyl-[protein] + holo-[ACP] + H(+) [RHEA:17665]
Step 2 of 2: lipoyl synthase (EC 2.8.1.8). Genes: lipA (M992_2730, A0A0N0Z7V7)
  [[Fe-S] cluster scaffold protein carrying a second [4Fe-4S](2+) cluster] + N(6)-octanoyl-L-lysyl-[protein] + 2 oxidized [2Fe-2S]-[ferredoxin] + 2 S-adenosyl-L-methionine + 4 H(+) = [[Fe-S] cluster scaffold protein] + N(6)-[(R)-dihydrolipoyl]-L-lysyl-[protein] + 4 Fe(3+) + 2 hydrogen sulfide + 2 5'-deoxyadenosine + 2 L-methionine + 2 reduced [2Fe-2S]-[ferredoxin] [RHEA:16585]
